S-adenosyl-L-methionine biosynthesis in Streptomyces chromofuscus

Class: Amino-acid biosynthesis. Proteins placed by automatic annotation (unreviewed entries).

Sub-pathway: S-adenosyl-L-methionine from L-methionine
Step 1 of 1: methionine adenosyltransferase (EC 2.5.1.6). Genes: metK (IPT68_06415, A0A7M2TC74)
  L-methionine + ATP + H2O = S-adenosyl-L-methionine + phosphate + diphosphate [RHEA:21080]
